NAD(+) biosynthesis in Ligilactobacillus araffinosus DSM 20653

Class: Cofactor biosynthesis. Proteins placed by automatic annotation (unreviewed entries).

Sub-pathway: nicotinate D-ribonucleotide from nicotinate
Step 1 of 1: nicotinate phosphoribosyltransferase (EC 6.3.4.21). Genes: FC64_GL000269 (A0A0R1ZEX1)
  5-phospho-alpha-D-ribose 1-diphosphate + nicotinate + ATP + H2O = nicotinate beta-D-ribonucleotide + ADP + phosphate + diphosphate [RHEA:36163]

Sub-pathway: deamido-NAD(+) from nicotinate D-ribonucleotide
Step 1 of 1: nicotinate-nucleotide adenylyltransferase (EC 2.7.7.18). Genes: nadD (FC64_GL000608, A0A0R1ZRY0)
  nicotinate beta-D-ribonucleotide + ATP + H(+) = deamido-NAD(+) + diphosphate [RHEA:22860]

Sub-pathway: NAD(+) from deamido-NAD(+) (ammonia route)
Step 1 of 1: NAD(+) synthase (EC 6.3.1.5). Genes: nadE (FC64_GL000268, A0A0R1ZIW2)
  deamido-NAD(+) + NH4(+) + ATP = AMP + diphosphate + NAD(+) + H(+) [RHEA:21188]
